Lentisphaera profundi SAORIC-696

Carbohydrate-active enzymes of this genome, by CAZy family (locus or protein name [GenBank protein]).
Taxonomy ID: 1658616
Lineage: cellular organisms; Bacteria; Pseudomonadati; PVC group; Lentisphaerota; Lentisphaeria; Lentisphaerales; Lentisphaeraceae; Lentisphaera
Glycoside Hydrolases (GH) in 119 proteins; GlycosylTransferases (GT) in 39 proteins; Polysaccharide Lyases (PL) in 10 proteins; Carbohydrate Esterases (CE) in 29 proteins; Carbohydrate-Binding Modules (CBM) in 28 proteins

GH1
  PQO03_11270 [WDE96288.1]
  PQO03_06605 [WDE95386.1]
GH2
  PQO03_10035 [WDE96052.1]
  PQO03_05780 [WDE95229.1]
  PQO03_17325 [WDE97591.1]
  PQO03_18100 [WDE97741.1]
  PQO03_17810 [WDE97684.1]
GH3
  PQO03_06610 [WDE95387.1]
GH5
  PQO03_06250 [WDE95320.1]
  PQO03_21210 [WDE98334.1]
  PQO03_17820 [WDE97686.1]
GH5+GH43
  PQO03_06075 [WDE95286.1]
GH9
  PQO03_06260 [WDE95322.1]
GH10
  PQO03_16090 [WDE99357.1]
  PQO03_21945 [WDE98477.1]
  PQO03_21905 [WDE98469.1]
  PQO03_21915 [WDE98471.1]
  PQO03_05595 [WDE97423.1]
  PQO03_18375 [WDE97796.1]
  PQO03_18140 [WDE97749.1]
GH12
  PQO03_18280 [WDE97777.1]
GH13
  PQO03_19900 [WDE98085.1]
GH13+GH133
  PQO03_15475 [WDE99235.1]
GH16
  PQO03_17965 [WDE97715.1]
GH18
  PQO03_19240 [WDE97965.1]
GH20
  PQO03_08510 [WDE95756.1]
  PQO03_08500 [WDE95754.1]
  PQO03_08520 (fragment) [WDE95758.1]
  PQO03_13790 [WDE98906.1]
  PQO03_16860 [WDE97500.1]
GH23
  PQO03_11325 [WDE96299.1]
  PQO03_15490 [WDE99238.1]
GH29
  PQO03_05720 [WDE95218.1]
  PQO03_00920 [WDE96527.1]
  PQO03_06860 [WDE95436.1]
  PQO03_00650 (fragment) [WDE96473.1]
  PQO03_05690 [WDE95212.1]
  PQO03_12095 [WDE98580.1]
  PQO03_17630 [WDE97650.1]
GH30
  PQO03_17215 [WDE97569.1]
GH31
  PQO03_05960 [WDE95264.1]
  PQO03_16805 [WDE97489.1]
GH32
  PQO03_13920 [WDE98932.1]
  PQO03_18030 (fragment) [WDE99467.1]
  PQO03_18020 [WDE97726.1]
  PQO03_17975 [WDE97717.1]
  PQO03_18145 [WDE97750.1]
  PQO03_17995 (fragment) [WDE97721.1]
  PQO03_18130 [WDE97747.1]
  PQO03_18000 (fragment) [WDE97722.1]
  PQO03_18120 [WDE97745.1]
GH36
  PQO03_06085 [WDE95288.1]
  PQO03_00975 [WDE96538.1]
  PQO03_17350 [WDE97596.1]
GH43
  PQO03_05630 (fragment) [WDE95201.1]
  PQO03_05635 (fragment) [WDE95202.1]
  PQO03_16115 [WDE99362.1]
  PQO03_04385 [WDE97192.1]
  PQO03_17925 [WDE97707.1]
GH43+CBM6
  PQO03_21920 [WDE98472.1]
GH43+CBM91
  PQO03_05775 [WDE95228.1]
GH50
  PQO03_02820 [WDE96891.1]
GH52
  PQO03_06105 [WDE95292.1]
GH78
  PQO03_12875 [WDE98729.1]
GH89
  PQO03_01075 [WDE96558.1]
GH94
  PQO03_20625 [WDE98224.1]
  PQO03_03885 [WDE97096.1]
GH95
  PQO03_06110 [WDE95293.1]
  PQO03_14045 [WDE98957.1]
  PQO03_12630 [WDE98683.1]
  PQO03_12280 [WDE98614.1]
  PQO03_15955 [WDE99331.1]
  PQO03_21910 [WDE98470.1]
  PQO03_16235 [WDE99386.1]
  PQO03_16280 [WDE99395.1]
  PQO03_02880 [WDE96903.1]
  PQO03_17175 [WDE97561.1]
GH97
  PQO03_01000 [WDE96543.1]
GH105
  PQO03_07750 [WDE95613.1]
  PQO03_08620 [WDE95777.1]
  PQO03_04920 [WDE97293.1]
  PQO03_04925 [WDE97294.1]
GH106
  PQO03_16310 [WDE99401.1]
  PQO03_04290 [WDE97173.1]
GH109
  PQO03_08665 [WDE95786.1]
GH117
  PQO03_00820 [WDE96507.1]
  PQO03_00800 [WDE96503.1]
  PQO03_17950 [WDE97712.1]
GH130
  PQO03_14380 [WDE99021.1]
GH136
  PQO03_02810 [WDE96889.1]
  PQO03_02805 [WDE96888.1]
GH137
  PQO03_16435 [WDE99426.1]
GH139
  PQO03_16425 (fragment) [WDE99424.1]
GH141
  PQO03_00620 [WDE96467.1]
  PQO03_06870 [WDE95438.1]
  PQO03_01115 [WDE96566.1]
  PQO03_11415 [WDE96317.1]
GH144
  PQO03_19840 [WDE98073.1]
GH158
  PQO03_06595 [WDE95384.1]
GH168
  PQO03_13620 [WDE98873.1]
  PQO03_17620 [WDE97648.1]
GH168+CBM47
  PQO03_13850 [WDE98918.1]
GH177
  PQO03_09810 [WDE96008.1]
  PQO03_17560 [WDE97637.1]
GH187
  PQO03_17310 [WDE97588.1]
GH194
  PQO03_07035 [WDE95471.1]
GHnc
  PQO03_05615 [WDE95198.1]
  PQO03_06615 [WDE95388.1]
  PQO03_13825 [WDE98913.1]
GT2
  PQO03_09535 [WDE95954.1]
  PQO03_00455 (PgaC) [WDE96434.1]
  PQO03_09570 [WDE95961.1]
  PQO03_09545 [WDE95956.1]
  PQO03_12205 [WDE98600.1]
  PQO03_20500 [WDE98201.1]
  PQO03_20495 [WDE98200.1]
  PQO03_20455 [WDE98192.1]
  PQO03_20610 [WDE98221.1]
  PQO03_11940 [WDE98550.1]
  PQO03_03440 [WDE97014.1]
  PQO03_19050 (fragment) [WDE97927.1]
GT4
  PQO03_10635 [WDE96167.1]
  PQO03_12000 [WDE98562.1]
  PQO03_20540 [WDE98209.1]
  PQO03_15035 [WDE99148.1]
  PQO03_11915 [WDE98545.1]
  PQO03_11995 (fragment) [WDE98561.1]
  PQO03_20505 [WDE98202.1]
  PQO03_15030 [WDE99147.1]
  PQO03_21180 [WDE98328.1]
  PQO03_20515 [WDE98204.1]
  PQO03_15040 [WDE99149.1]
  PQO03_02600 (GlgA) [WDE96850.1]
GT9
  PQO03_11110 [WDE96256.1]
  PQO03_14605 (WaaF) [WDE99065.1]
GT19
  PQO03_21280 (LpxB) [WDE98348.1]
GT25
  PQO03_15100 [WDE99161.1]
GT26
  PQO03_11965 [WDE98555.1]
GT28
  PQO03_07160 [WDE95495.1]
GT30
  PQO03_21345 [WDE98361.1]
GT35
  PQO03_21825 [WDE98453.1]
GT81+GH13
  PQO03_15190 [WDE99178.1]
GT108
  PQO03_14290 [WDE99004.1]
GT119
  PQO03_07165 [WDE95496.1]
  PQO03_14600 [WDE99064.1]
GTnc
  PQO03_09550 (fragment) [WDE95957.1]
  PQO03_09595 (fragment) [WDE95966.1]
  PQO03_02030 [WDE96741.1]
PL8
  PQO03_08425 [WDE95739.1]
  PQO03_18540 [WDE97827.1]
  PQO03_05560 [WDE97416.1]
PL12
  PQO03_05670 [WDE95209.1]
  PQO03_05680 (fragment) [WDE95211.1]
PL15
  PQO03_00660 [WDE96475.1]
  PQO03_00640 [WDE96471.1]
  PQO03_05650 [WDE95205.1]
  PQO03_05540 [WDE97412.1]
PLnc
  PQO03_00685 [WDE96480.1]
CE4
  PQO03_00450 [WDE96433.1]
CE7
  PQO03_05890 [WDE95250.1]
CE9
  PQO03_14420 (NagA) [WDE99028.1]
CE11
  PQO03_21505 (LpxC) [WDE98393.1]
CE12+CEnc
  PQO03_04845 [WDE97278.1]
CE20
  PQO03_01035 [WDE96550.1]
  PQO03_08540 [WDE95762.1]
  PQO03_01070 [WDE96557.1]
  PQO03_01025 [WDE96548.1]
  PQO03_11335 [WDE96301.1]
  PQO03_20225 (fragment) [WDE98150.1]
  PQO03_21255 [WDE98343.1]
  PQO03_15925 (fragment) [WDE99325.1]
  PQO03_15365 [WDE99213.1]
  PQO03_14030 (fragment) [WDE98954.1]
  PQO03_13835 [WDE98915.1]
  PQO03_16565 [WDE99451.1]
  PQO03_18110 [WDE97743.1]
  PQO03_17165 [WDE97559.1]
  PQO03_17170 [WDE97560.1]
  PQO03_18065 [WDE97734.1]
  PQO03_13680 [WDE98885.1]
  PQO03_18085 (fragment) [WDE97738.1]
CE20+CEnc
  PQO03_01015 [WDE96546.1]
CE20+GH28
  PQO03_13810 [WDE98910.1]
CEnc
  PQO03_06130 [WDE95297.1]
  PQO03_04940 [WDE97297.1]
CBM32
  PQO03_16445 [WDE99428.1]
  PQO03_16440 [WDE99427.1]
  PQO03_03550 [WDE97031.1]
CBM32+GH95
  PQO03_04205 [WDE97158.1]
  PQO03_04785 [WDE97266.1]
CBM35
  PQO03_20290 [WDE98163.1]
  PQO03_20280 [WDE98161.1]
CBM38
  PQO03_08215 (fragment) [WDE95700.1]
CBM38+GH32
  PQO03_18005 (fragment) [WDE97723.1]
  PQO03_18105 [WDE97742.1]
CBM47
  PQO03_04195 [WDE97156.1]
CBM48+GH13
  PQO03_09915 (GlgB) [WDE96029.1]
CBM50
  PQO03_09975 [WDE96040.1]
  PQO03_00285 [WDE96404.1]
CBM50+CBM50+CBM50
  PQO03_03865 [WDE97092.1]
CBM51
  PQO03_00310 [WDE96409.1]
  PQO03_16265 [WDE99392.1]
  PQO03_21260 [WDE98344.1]
  PQO03_14305 [WDE99006.1]
  PQO03_21245 [WDE98341.1]
  PQO03_04395 [WDE97194.1]
CBM57
  PQO03_12210 [WDE98601.1]
CBM67
  PQO03_05180 [WDE97343.1]
  PQO03_05220 [WDE97351.1]
CBM67+GH78
  PQO03_17840 [WDE97690.1]